Peptidoglycan biosynthesis in Lapidilactobacillus dextrinicus DSM 20335

Class: Cell wall biogenesis. Proteins placed by automatic annotation (unreviewed entries).

Member: D-alanine--D-alanine ligase (EC 6.3.2.4). Genes: ddl (FC84_GL000471, A0A0R2BJT9)
  2 D-alanine + ATP = D-alanyl-D-alanine + ADP + phosphate + H(+) [RHEA:11224]
Member: UDP-N-acetylmuramate dehydrogenase (EC 1.3.1.98). Genes: murB (FC84_GL001715, A0A0R2BJ26)
  UDP-N-acetyl-alpha-D-muramate + NADP(+) = UDP-N-acetyl-3-O-(1-carboxyvinyl)-alpha-D-glucosamine + NADPH + H(+) [RHEA:12248]
Member: glutamate racemase (EC 5.1.1.3). Genes: murI (FC84_GL000881, A0A0R2BG95)
  L-glutamate = D-glutamate [RHEA:12813]
Member: UDP-N-acetylmuramoyl-L-alanine--D-glutamate ligase (EC 6.3.2.9). Genes: murD (FC84_GL001142, A0A0R2BH49)
  UDP-N-acetyl-alpha-D-muramoyl-L-alanine + D-glutamate + ATP = UDP-N-acetyl-alpha-D-muramoyl-L-alanyl-D-glutamate + ADP + phosphate + H(+) [RHEA:16429]
Member: UDP-N-acetylglucosamine 1-carboxyvinyltransferase (EC 2.5.1.7). Genes: murA (FC84_GL000474, A0A0R2BMH8), murA (FC84_GL000559, A0A0R2BV38)
  phosphoenolpyruvate + UDP-N-acetyl-alpha-D-glucosamine = UDP-N-acetyl-3-O-(1-carboxyvinyl)-alpha-D-glucosamine + phosphate [RHEA:18681]
Member: phospho-N-acetylmuramoyl-pentapeptide-transferase (EC 2.7.8.13). Genes: mraY (FC84_GL001143, A0A0R2BGD4)
  UDP-N-acetyl-alpha-D-muramoyl-L-alanyl-gamma-D-glutamyl-L-lysyl-D-alanyl-D-alanine + di-trans,octa-cis-undecaprenyl phosphate = Mur2Ac(oyl-L-Ala-gamma-D-Glu-L-Lys-D-Ala-D-Ala)-di-trans,octa-cis-undecaprenyl diphosphate + UMP [RHEA:21920]
Member: undecaprenyldiphospho-muramoylpentapeptide beta-N-acetylglucosaminyltransferase (EC 2.4.1.227). Genes: murG (FC84_GL001141, A0A0R2BF82)
  Mur2Ac(oyl-L-Ala-gamma-D-Glu-L-Lys-D-Ala-D-Ala)-di-trans,octa-cis-undecaprenyl diphosphate + UDP-N-acetyl-alpha-D-glucosamine = beta-D-GlcNAc-(1->4)-Mur2Ac(oyl-L-Ala-gamma-D-Glu-L-Lys-D-Ala-D-Ala)-di-trans,octa-cis-undecaprenyl diphosphate + UDP + H(+) [RHEA:23192]
Member: UDP-N-acetylmuramate--L-alanine ligase (EC 6.3.2.8). Genes: murC (FC84_GL001234, A0A0R2BK96)
  UDP-N-acetyl-alpha-D-muramate + L-alanine + ATP = UDP-N-acetyl-alpha-D-muramoyl-L-alanine + ADP + phosphate + H(+) [RHEA:23372]
Member: UDP-N-acetylmuramoyl-L-alanyl-D-glutamate--2,6-diaminopimelate ligase (EC 6.3.2.13). Genes: murE (FC84_GL000005, A0A0R2BJ19)
  UDP-N-acetyl-alpha-D-muramoyl-L-alanyl-D-glutamate + meso-2,6-diaminopimelate + ATP = UDP-N-acetyl-alpha-D-muramoyl-L-alanyl-gamma-D-glutamyl-meso-2,6-diaminopimelate + ADP + phosphate + H(+) [RHEA:23676]
Member: UDP-N-acetylmuramoyl-tripeptide--D-alanyl-D-alanine ligase (EC 6.3.2.10). Genes: murF (FC84_GL000470, A0A0R2BJT0)
  D-alanyl-D-alanine + UDP-N-acetyl-alpha-D-muramoyl-L-alanyl-gamma-D-glutamyl-meso-2,6-diaminopimelate + ATP = UDP-N-acetyl-alpha-D-muramoyl-L-alanyl-gamma-D-glutamyl-meso-2,6-diaminopimeloyl-D-alanyl-D-alanine + ADP + phosphate + H(+) [RHEA:28374]
  UDP-N-acetyl-alpha-D-muramoyl-L-alanyl-gamma-D-glutamyl-L-lysine + D-alanyl-D-alanine + ATP = UDP-N-acetyl-alpha-D-muramoyl-L-alanyl-gamma-D-glutamyl-L-lysyl-D-alanyl-D-alanine + ADP + phosphate + H(+) [RHEA:16085]
Member: lipid II isoglutaminyl synthase (glutamine-hydrolyzing) (EC 6.3.5.13); glutaminase (EC 3.5.1.2). Genes: gatD (FC84_GL000101, A0A0R2BK88)
  beta-D-GlcNAc-(1->4)-Mur2Ac(oyl-L-Ala-gamma-D-Glu-L-Lys-D-Ala-D-Ala)-di-trans,octa-cis-undecaprenyl diphosphate + L-glutamine + ATP + H2O = beta-D-GlcNAc-(1->4)-Mur2Ac(oyl-L-Ala-D-isoglutaminyl-L-Lys-D-Ala-D-Ala)-di-trans,octa-cis-undecaprenyl diphosphate + L-glutamate + ADP + phosphate + H(+) [RHEA:57928]
  L-glutamine + H2O = L-glutamate + NH4(+) [RHEA:15889]
Member: lipid II isoglutaminyl synthase (glutamine-hydrolyzing) (EC 6.3.5.13). Genes: murT (FC84_GL000576, A0A0R2BV55)
  beta-D-GlcNAc-(1->4)-Mur2Ac(oyl-L-Ala-gamma-D-Glu-L-Lys-D-Ala-D-Ala)-di-trans,octa-cis-undecaprenyl diphosphate + L-glutamine + ATP + H2O = beta-D-GlcNAc-(1->4)-Mur2Ac(oyl-L-Ala-D-isoglutaminyl-L-Lys-D-Ala-D-Ala)-di-trans,octa-cis-undecaprenyl diphosphate + L-glutamate + ADP + phosphate + H(+) [RHEA:57928]
  beta-D-GlcNAc-(1->4)-Mur2Ac(oyl-L-Ala-gamma-D-Glu-L-Lys-D-Ala-D-Ala)-di-trans,octa-cis-undecaprenyl diphosphate + ATP = beta-D-GlcNAc-(1->4)-Mur2Ac(oyl-L-Ala-gamma-D-O-P-Glu-L-Lys-D-Ala-D-Ala)-di-trans,octa-cis-undecaprenyl diphosphate + ADP [RHEA:59488]
  beta-D-GlcNAc-(1->4)-Mur2Ac(oyl-L-Ala-gamma-D-O-P-Glu-L-Lys-D-Ala-D-Ala)-di-trans,octa-cis-undecaprenyl diphosphate + NH4(+) = beta-D-GlcNAc-(1->4)-Mur2Ac(oyl-L-Ala-D-isoglutaminyl-L-Lys-D-Ala-D-Ala)-di-trans,octa-cis-undecaprenyl diphosphate + phosphate + H(+) [RHEA:57932]
Other members. Genes: FC84_GL000016 (A0A0R2BH01), FC84_GL000015 (A0A0R2BH62), FC84_GL000692 (A0A0R2BM69), FC84_GL000462 (A0A0R2BUV0)
